Low molecular weight phosphotyrosine protein phosphatase (Acp1, UniProt Q9R138)

Organism: Rattus norvegicus
EC: 3.1.3.48; 3.1.3.2

Function
Acts on tyrosine phosphorylated proteins, low-MW aryl phosphates and natural and synthetic acyl phosphates.

Reactions catalysed
Flavin Mononucleotide + Water => Riboflavin + Phosphate